Organism: Elaeis guineensis
Source: MapMan bin assignment (PLAZA 5.0)

Genes assigned to this bin (2):
- p5.00_sc00033_p0117
- p5.00_sc00007_p0090

MapMan bin: Redox homeostasis > enzymatic reactive oxygen scavenging > superoxide dismutase activities > manganese superoxide dismutase (MSD)
Identifier: 10.2.1.2
Parent bin: Redox homeostasis > enzymatic reactive oxygen scavenging > superoxide dismutase activities
